Bacterial secretion system - Stenotrophomonas rhizophila
KEGG pathway srh03070
Organism: Stenotrophomonas rhizophila (Prokaryotes > Bacteria > other Gammaproteobacteria > Stenotrophomonas)
Genes are placed on KEGG's reference pathway by orthology. The organism may not use every step.
Class: Environmental Information Processing > Membrane transport

Genes:
- BAY15_3081: membrane protein [K12340]
- BAY15_2671: hypothetical protein [K03221]
- BAY15_2680: type III secretion system protein BsaQ [K03230]
- BAY15_2675: hypothetical protein [K03225]
- BAY15_0769: general secretion pathway protein GspD [K02453]
- BAY15_0760: general secretion pathway protein GspF [K02455]
- BAY15_0761: general secretion pathway protein GspG [K02456]
- BAY15_0762: general secretion pathway protein GspH [K02457]
- BAY15_0763: general secretion pathway protein I [K02458]
- BAY15_0764: general secretion pathway protein GspJ [K02459]
- BAY15_0765: general secretion pathway protein K [K02460]
- BAY15_0766: hypothetical protein [K02461]
- BAY15_0767: general secretion pathway protein GspM [K02462]
- BAY15_0061: type II secretion system protein E [K02454; EC 7.4.2.8]
- BAY15_0759: general secretion pathway protein GspE [K02454; EC 7.4.2.8]
- BAY15_1669: preprotein translocase subunit SecD [K03072]
- BAY15_1670: preprotein translocase subunit SecF [K03074]
- BAY15_0913: preprotein translocase subunit SecE [K03073]
- BAY15_2578: preprotein translocase subunit SecG [K03075]
- BAY15_0946: preprotein translocase subunit SecY [K03076]
- BAY15_1668: preprotein translocase subunit YajC [K03210]
- BAY15_0113: insertase [K03217]
- BAY15_0812: preprotein translocase subunit SecA [K03070; EC 7.4.2.8]
- BAY15_1609: cell division protein FtsY [K03110]
- BAY15_0264: preprotein translocase subunit SecB [K03071]
- BAY15_1293: signal recognition particle [K03106; EC 3.6.5.4]
- BAY15_0066: preprotein translocase subunit TatA [K03116]
- BAY15_0065: preprotein translocase subunit TatB [K03117]
- BAY15_0064: preprotein translocase subunit TatC [K03118]
- BAY15_2277: type VI secretion protein [K03194]
- BAY15_2276: hypothetical protein [K03197]
- BAY15_2275: hypothetical protein [K03198]
- BAY15_2280: hypothetical protein [K03204]
- BAY15_2272: type VI secretion protein [K03201]
- BAY15_2281: conjugative transfer protein [K03203]
- BAY15_2279: secretion protein [K03195]
- BAY15_2274: hypothetical protein [K03199; EC 7.4.2.8]
- BAY15_2278: hypothetical protein [K03196; EC 7.4.2.8]
- BAY15_2283: hypothetical protein [K03205; EC 7.4.2.8]
